# Amino sugar and nucleotide sugar metabolism - Sinorhizobium sojae
KEGG pathway esj00520
Organism: Sinorhizobium sojae (Prokaryotes > Bacteria > Alphaproteobacteria > Sinorhizobium)
Derived from the reference map by orthology, which does not show that the pathway is active here.
Class: Metabolism > Glycan biosynthesis and metabolism

[UDP-MurNAc biosynthesis, Fru-6P => UDP-MurNAc (module M00995, complete in this genome)]
(1) D-Fructose 6-phosphate => D-Glucosamine 6-phosphate. L-Glutamine + D-Fructose 6-phosphate <=> L-Glutamate + D-Glucosamine 6-phosphate (R00768, EC 2.6.1.16). Catalysed by glutamine---fructose-6-phosphate transaminase (isomerizing): SJ05684_c35110, SJ05684_c14610.
(2) D-Glucosamine 6-phosphate <=> alpha-D-Glucosamine 1-phosphate. alpha-D-Glucosamine 1-phosphate <=> D-Glucosamine 6-phosphate (R02060, EC 5.4.2.10). Catalysed by phosphoglucosamine mutase: SJ05684_c27480.
(3) alpha-D-Glucosamine 1-phosphate => N-Acetyl-alpha-D-glucosamine 1-phosphate. Acetyl-CoA + alpha-D-Glucosamine 1-phosphate <=> CoA + N-Acetyl-alpha-D-glucosamine 1-phosphate (R05332, EC 2.3.1.157). Catalysed by bifunctional UDP-N-acetylglucosamine pyrophosphorylase / glucosamine-1-phosphate N-acetyltransferase: SJ05684_c14590.
(4) N-Acetyl-alpha-D-glucosamine 1-phosphate => UDP-N-acetyl-alpha-D-glucosamine. UTP + N-Acetyl-alpha-D-glucosamine 1-phosphate <=> Diphosphate + UDP-N-acetyl-alpha-D-glucosamine (R00416, EC 2.7.7.23). Catalysed by bifunctional UDP-N-acetylglucosamine pyrophosphorylase / glucosamine-1-phosphate N-acetyltransferase: SJ05684_c14590.
(5) UDP-N-acetyl-alpha-D-glucosamine => UDP-N-acetyl-3-(1-carboxyvinyl)-D-glucosamine. Phosphoenolpyruvate + UDP-N-acetyl-alpha-D-glucosamine <=> UDP-N-acetyl-3-(1-carboxyvinyl)-D-glucosamine + Orthophosphate (R00660, EC 2.5.1.7). Catalysed by UDP-N-acetylglucosamine 1-carboxyvinyltransferase: SJ05684_c02050.
(6) UDP-N-acetyl-3-(1-carboxyvinyl)-D-glucosamine => UDP-N-acetylmuramate. UDP-N-acetylmuramate + NAD+ <=> UDP-N-acetyl-3-(1-carboxyvinyl)-D-glucosamine + NADH + H+ (R03191, EC 1.3.1.98). Catalysed by UDP-N-acetylmuramate dehydrogenase: SJ05684_c22560. Alternatively: UDP-N-acetylmuramate + NADP+ <=> UDP-N-acetyl-3-(1-carboxyvinyl)-D-glucosamine + NADPH + H+ (R03192, EC 1.3.1.98). Catalysed by UDP-N-acetylmuramate dehydrogenase: SJ05684_c22560.

[UDP-Glc biosynthesis, Glc => UDP-Glc (module M00549, complete in this genome)]
(1) alpha-D-Glucose => alpha-D-Glucose 6-phosphate. ATP + alpha-D-Glucose <=> ADP + alpha-D-Glucose 6-phosphate (R01786, EC 2.7.1.2). Catalysed by glucokinase: SJ05684_c35490.
(2) alpha-D-Glucose 6-phosphate <=> D-Glucose 1-phosphate. D-Glucose 1-phosphate <=> alpha-D-Glucose 6-phosphate (R00959, EC 5.4.2.2). Catalysed by phosphoglucomutase: SJ05684_c28660.
(3) D-Glucose 1-phosphate <=> UDP-glucose. UTP + D-Glucose 1-phosphate <=> Diphosphate + UDP-glucose (R00289, EC 2.7.7.9). Catalysed by UTP--glucose-1-phosphate uridylyltransferase: SJ05684_b48250, SJ05684_c28320.

[UDP-Xyl/L-Ara biosynthesis, UDP-Glc => UDP-Xyl => UDP-L-Ala (module M00997, complete in this genome)]
(1) UDP-glucose => UDP-glucuronate. UDP-glucose + H2O + 2 NAD+ <=> UDP-glucuronate + 2 NADH + 2 H+ (R00286, EC 1.1.1.22). Catalysed by UDPglucose 6-dehydrogenase: SJ05684_c07200.
(2) UDP-glucuronate => UDP-D-xylose. UDP-glucuronate <=> UDP-D-xylose + CO2 (R01384, EC 4.1.1.35). Catalysed by UDP-glucuronate decarboxylase: SJ05684_b50830, SJ05684_b56700, SJ05684_c19760.
(3) UDP-D-xylose <=> UDP-L-arabinose. UDP-L-arabinose <=> UDP-D-xylose (R01473, EC 5.1.3.5). Catalysed by UDP-arabinose 4-epimerase: SJ05684_c19750.

[UDP-Galf biosynthesis, UDP-Glc => UDP-Galf (module M01004, complete in this genome)]
(1) UDP-glucose <=> UDP-alpha-D-galactose (R00291, EC 5.1.3.2). Catalysed by UDP-glucose 4-epimerase: SJ05684_b48380, SJ05684_b50050, SJ05684_c01670, SJ05684_c36890.
(2) UDP-alpha-D-galactose <=> UDP-alpha-D-galactofuranose (R00505, EC 5.4.99.9). Catalysed by UDP-galactopyranose mutase: SJ05684_c29880.

[GDP-Man biosynthesis, Fru-6P => GDP-Man (module M01000, complete in this genome)]
(1) D-Fructose 6-phosphate <=> D-Mannose 6-phosphate. Reaction R00772. No gene is listed for this step.
(2) D-Mannose 6-phosphate <=> D-Mannose 1-phosphate (R01818, EC 5.4.2.8). Catalysed by phosphomannomutase: SJ05684_b52770, SJ05684_a40230.
(3) D-Mannose 1-phosphate <=> GDP-mannose. GTP + D-Mannose 1-phosphate <=> Diphosphate + GDP-mannose (R00885, EC 2.7.7.13). Catalysed by mannose-1-phosphate guanylyltransferase: SJ05684_b52760, SJ05684_a40220.

[UDP-MurNAc biosynthesis, anhMurNAc => UDP-MurNAc (module M00996, partly present)]
(1) 1,6-Anhydro-N-acetyl-beta-muramate => N-Acetylmuramic acid 6-phosphate. ATP + 1,6-Anhydro-N-acetyl-beta-muramate + H2O <=> ADP + N-Acetylmuramic acid 6-phosphate (R12755, EC 2.7.1.170). Catalysed by anhydro-N-acetylmuramic acid kinase: SJ05684_c16110.
(2) N-Acetylmuramic acid 6-phosphate => N-Acetylmuramate. Reaction R11785. No gene is listed for this step.
(3) N-Acetylmuramate => N-Acetylmuramic acid alpha-1-phosphate. N-Acetylmuramate + ATP <=> N-Acetylmuramic acid alpha-1-phosphate + ADP (R11024, EC 2.7.1.221). Catalysed by N-acetylmuramate 1-kinase: SJ05684_c34060.
(4) N-Acetylmuramic acid alpha-1-phosphate => UDP-N-acetylmuramate. N-Acetylmuramic acid alpha-1-phosphate + UTP <=> UDP-N-acetylmuramate + Diphosphate (R11025, EC 2.7.7.99). Catalysed by N-acetyl-alpha-D-muramate 1-phosphate uridylyltransferase: SJ05684_c34050.

[Further reactions]
N-Acetyl-D-glucosamine => N-Acetyl-D-glucosamine 6-phosphate. ATP + N-Acetyl-D-glucosamine <=> ADP + N-Acetyl-D-glucosamine 6-phosphate (R01201, EC 2.7.1.59). Catalysed by N-acetylglucosamine kinase: SJ05684_c35140.
UDP-glucuronate <=> UDP-D-galacturonate (R01385, EC 5.1.3.6). Catalysed by UDP-glucuronate 4-epimerase: SJ05684_c07210.
UDP-N-acetyl-alpha-D-glucosamine <=> UDP-N-acetyl-D-mannosamine (R00420, EC 5.1.3.14). Catalysed by UDP-N-acetylglucosamine 2-epimerase (non-hydrolysing): SJ05684_b49880.
N-Acetyl-D-glucosamine 6-phosphate => D-Glucosamine 6-phosphate. N-Acetyl-D-glucosamine 6-phosphate + H2O <=> D-Glucosamine 6-phosphate + Acetate (R02059, EC 3.5.1.25). Catalysed by N-acetylglucosamine-6-phosphate deacetylase: SJ05684_c35120.
N-Acetyl-D-glucosamine => N-Acetyl-alpha-D-glucosamine 1-phosphate. N-Acetyl-D-glucosamine + ATP <=> N-Acetyl-alpha-D-glucosamine 1-phosphate + ADP (R08968, EC 2.7.1.162, 2.7.1.-). Catalysed by N-acetylmuramate 1-kinase: SJ05684_c34060.
D-Glucosamine => D-Glucosamine 6-phosphate. ATP + D-Glucosamine <=> ADP + D-Glucosamine 6-phosphate (R01961, EC 2.7.1.8). Catalysed by glucosamine kinase: SJ05684_c35090.
Chitobiose => N-Acetyl-D-glucosamine. Chitobiose + H2O <=> 2 N-Acetyl-D-glucosamine (R00022, EC 3.2.1.52). Catalysed by beta-N-acetylhexosaminidase: SJ05684_c13720.
N-Acetylmuramic acid 6-phosphate <=> N-Acetyl-D-glucosamine 6-phosphate. (R)-Lactate + N-Acetyl-D-glucosamine 6-phosphate <=> N-Acetylmuramic acid 6-phosphate + H2O (R08555, EC 4.2.1.126). Catalysed by N-acetylmuramic acid 6-phosphate etherase: SJ05684_c35080.
alpha-D-Glucose 6-phosphate <=> beta-D-Fructose 6-phosphate (R02740, EC 5.3.1.9). Catalysed by glucose-6-phosphate isomerase: SJ05684_c01020.
alpha-D-Glucose 6-phosphate <=> D-Fructose 6-phosphate (R13199, EC 5.3.1.9). Catalysed by glucose-6-phosphate isomerase: SJ05684_c01020.
D-Glucose 1-phosphate <=> ADP-glucose. ATP + D-Glucose 1-phosphate <=> Diphosphate + ADP-glucose (R00948, EC 2.7.7.27). Catalysed by glucose-1-phosphate adenylyltransferase: SJ05684_c28640.
D-Glucose 1-phosphate <=> CDP-glucose. CTP + D-Glucose 1-phosphate <=> Diphosphate + CDP-glucose (R00956, EC 2.7.7.33). Catalysed by glucose-1-phosphate cytidylyltransferase: SJ05684_c20180.
UDP-glucose => UDP-6-sulfoquinovose. UDP-glucose + Sulfite <=> UDP-6-sulfoquinovose + H2O (R05775, EC 3.13.1.1). Catalysed by UDP-sulfoquinovose synthase: SJ05684_c27620.
1,4-beta-D-Xylan => D-Xylose. D-Xylose + 1,4-beta-D-Xylan <=> 1,4-beta-D-Xylan + H2O (R01433, EC 3.2.1.37). Catalysed by xylan 1,4-beta-xylosidase: SJ05684_c18690.
UDP-L-arabinose <=> UDP-L-arabinofuranose (R09009, EC 5.4.99.9). Catalysed by UDP-galactopyranose mutase: SJ05684_c29880.
Arabinan => L-Arabinose. Arabinan + H2O <=> Arabinan + L-Arabinose (R01762, EC 3.2.1.55). Catalysed by alpha-L-arabinofuranosidase: SJ05684_c08400.
D-Mannose => D-Mannose 6-phosphate. Protein N(pi)-phospho-L-histidine + D-Mannose <=> Protein histidine + D-Mannose 6-phosphate (R02630, EC 2.7.1.191). Catalysed by mannose PTS system EIIA component: SJ05684_c34100.
GDP-L-fucose <=> GDP-4-dehydro-6-deoxy-D-mannose. GDP-L-fucose + NADP+ <=> GDP-4-dehydro-6-deoxy-D-mannose + NADPH + H+ (R05692, EC 1.1.1.271). Catalysed by GDP-L-fucose synthase: SJ05684_a40250.
D-Fructose => D-Fructose 6-phosphate. ATP + D-Fructose <=> ADP + D-Fructose 6-phosphate (R00760, EC 2.7.1.4). Catalysed by fructokinase: SJ05684_c01010.

[Other genes on the map]
SJ05684_b49870: UDP-glucose dehydrogenase [K02472; EC 1.1.1.336]
SJ05684_b46360: UDP-glucose dehydrogenase [K13015; EC 1.1.1.136]
SJ05684_a40240: GDP-mannose 4,6-dehydratase [K01711; EC 4.2.1.47]
SJ05684_b50060: UDP-4-amino-4-deoxy-L-arabinose--oxoglutarate aminotransferase [K13010; EC 2.6.1.102]
SJ05684_c20190: CDP-glucose 4,6-dehydratase-like protein [K01709; EC 4.2.1.45]
SJ05684_b50780: Nucleoside-diphosphate-sugar epimerase [K12454; EC 5.1.3.10]

[Modules complete in this genome]
UDP-Glc biosynthesis, Glc => UDP-Glc (M00549)
UDP-GlcNAc biosynthesis, prokaryotes, Fru-6P => UDP-GlcNAc (M00909)
UDP-MurNAc biosynthesis, Fru-6P => UDP-MurNAc (M00995)
UDP-Xyl/L-Ara biosynthesis, UDP-Glc => UDP-Xyl => UDP-L-Ala (M00997)
UDP-GlcA/GalA biosynthesis, UDP-Glc => UDP-GlcA => UDP-GalA (M00999)
UDP-Galf biosynthesis, UDP-Glc => UDP-Galf (M01004)
GDP-Man biosynthesis, Fru-6P => GDP-Man (M01000)
